Lactiplantibacillus plantarum LZ206

Carbohydrate-active enzymes of this genome, by CAZy family (locus or protein name [GenBank protein]).
Taxonomy ID: 1590
Lineage: cellular organisms; Bacteria; Bacillati; Bacillota; Bacilli; Lactobacillales; Lactobacillaceae; Lactiplantibacillus
Glycoside Hydrolases (GH) in 46 proteins; GlycosylTransferases (GT) in 39 proteins; Carbohydrate Esterases (CE) in 1 proteins; Auxiliary Activitys (AA) in 1 proteins; Carbohydrate-Binding Modules (CBM) in 11 proteins

GH1
  A9F05_12510 [ANI96333.1]
  A9F05_00385 [ANI94190.1]
  A9F05_10315 [ANI95931.1]
  A9F05_12525 [ANI96336.1]
  A9F05_12505 [ANI96332.1]
  A9F05_00380 [ANI94189.1]
  A9F05_06140 [ANI95213.1]
  A9F05_14600 [ANI96706.1]
  A9F05_14025 [ANI96607.1]
GH2
  A9F05_12660 [ANI96361.1]
GH13
  A9F05_13710 [ANI96550.1]
  A9F05_11290 [ANI96112.1]
  A9F05_12000 [ANI96239.1]
  A9F05_11390 [ANI96128.1]
  A9F05_10990 [ANI96058.1]
  A9F05_11305 [ANI96114.1]
  A9F05_11365 [ANI96124.1]
GH25
  A9F05_09480 [ANI95788.1]
  A9F05_14200 (fragment) [ANI96910.1]
  A9F05_00230 [ANI94163.1]
  A9F05_07235 [ANI95388.1]
  A9F05_04715 [ANI96833.1]
GH25+CBM50
  A9F05_03445 [ANI94728.1]
GH31
  A9F05_12475 [ANI96326.1]
GH32
  A9F05_11315 [ANI96116.1]
GH36
  A9F05_12650 [ANI96359.1]
  A9F05_12735 [ANI96898.1]
GH38
  A9F05_13660 [ANI96540.1]
GH42
  A9F05_12740 [ANI96375.1]
GH65
  A9F05_11985 [ANI96236.1]
  A9F05_04875 [ANI94983.1]
  A9F05_11355 [ANI96122.1]
  A9F05_12490 [ANI96329.1]
GH73
  A9F05_00940 [ANI94297.1]
  A9F05_07320 [ANI95405.1]
GH78
  A9F05_12715 [ANI96372.1]
  A9F05_12705 [ANI96370.1]
  A9F05_05225 [ANI96840.1]
GH85
  A9F05_11345 [ANI96121.1]
GH170
  A9F05_00430 [ANI94199.1]
  A9F05_12530 [ANI96337.1]
GHnc
  A9F05_03410 [ANI94722.1]
GT2
  A9F05_07040 [ANI95353.1]
  A9F05_04465 [ANI94913.1]
  A9F05_07110 [ANI95366.1]
  A9F05_05760 [ANI95143.1]
  A9F05_06040 [ANI95195.1]
  A9F05_00360 [ANI94185.1]
  A9F05_04730 (fragment) [ANI96834.1]
  A9F05_06925 [ANI95335.1]
  A9F05_03490 [ANI94736.1]
  A9F05_02930 [ANI94638.1]
  A9F05_06930 [ANI95336.1]
  A9F05_03105 [ANI94671.1]
  A9F05_00655 [ANI94243.1]
GT4
  A9F05_06465 [ANI95266.1]
  A9F05_03095 [ANI94669.1]
  A9F05_07055 [ANI95356.1]
  A9F05_00115 [ANI94142.1]
  A9F05_01460 [ANI94392.1]
  A9F05_03090 [ANI94668.1]
  A9F05_07050 [ANI95355.1]
  A9F05_07120 [ANI95368.1]
  A9F05_06680 [ANI95288.1]
  A9F05_10960 [ANI96052.1]
  A9F05_00875 [ANI94285.1]
  A9F05_00110 [ANI94141.1]
  A9F05_06470 [ANI95267.1]
  A9F05_06685 [ANI95289.1]
GT5
  A9F05_12010 [ANI96241.1]
GT26
  A9F05_09775 [ANI95842.1]
GT28
  A9F05_02720 [ANI94598.1]
GT35
  A9F05_12005 [ANI96240.1]
GT51
  A9F05_04780 [ANI94968.1]
GT111
  A9F05_07125 [ANI95369.1]
  A9F05_06890 [ANI95328.1]
GT119
  A9F05_02940 [ANI94640.1]
  A9F05_01925 [ANI94475.1]
  A9F05_03465 [ANI94731.1]
GT125
  A9F05_06905 [ANI95331.1]
GT127
  A9F05_07130 [ANI95370.1]
CE9
  A9F05_09785 [ANI95844.1]
AA10
  A9F05_05000 [ANI95006.1]
CBM34+GH13
  A9F05_00475 [ANI94208.1]
CBM50
  A9F05_04250 [ANI94872.1]
  A9F05_10795 [ANI96020.1]
  A9F05_00105 [ANI94140.1]
  A9F05_00100 [ANI94139.1]
  A9F05_12970 [ANI96418.1]
CBM50+CBM50
  A9F05_02845 [ANI94622.1]
CBM50+GHnc
  A9F05_14585 [ANI96703.1]
  A9F05_10800 [ANI96021.1]
  A9F05_14580 [ANI96702.1]